# Vesicle trafficking > endocytic trafficking > ESCRT-mediated sorting > ESCRT-III complex > component VPS20

Organism: Oryza brachyantha
Source: MapMan bin assignment (PLAZA 5.0)

Genes assigned to this bin (1):
- OB02G30200

Identifier: 22.4.1.3.1
Parent bin: Vesicle trafficking > endocytic trafficking > ESCRT-mediated sorting > ESCRT-III complex
